Protoheme biosynthesis in Ceratocystis platani

Class: Porphyrin-containing compound metabolism. Proteins placed by automatic annotation (unreviewed entries).

Sub-pathway: protoheme from protoporphyrin-IX
Step 1 of 1: protoporphyrin ferrochelatase (EC 4.98.1.1). Genes: fech (CFO_g24, A0A0F8B607)
  heme b + 2 H(+) = protoporphyrin IX + Fe(2+) [RHEA:22584]
